# Phytohormone action > signalling peptides > NCRP (non-cysteine-rich-peptide) category > DVL/ROT-peptide activity > DVL/RTFL-precursor polypeptide

Organism: Brassica napus
Source: MapMan bin assignment (PLAZA 5.0)

Genes assigned to this bin (64):
A01p02930, A01p39330, A02p03350, A02p07090, A03p07530, A03p20360, A03p32970, A03p38770, A03p40680, A04p04410, A04p22250, A04p28260, A04p30340, A05p06700, A05p08830, A05p35030, A06p08510, A06p42560, A07p21460, A07p26220, A07p38450, A08p01440, A08p06820, A08p32390, A08p35630,
A09p14550, A09p24960, A09p46240, A09p48520, A09p54900, A09p66390, A10p06020, A10p16720, A10p23030, C01p03270, C01p33250, C01p40050, C01p45700, C01p50150, C02p08120, C02p12440, C03p08740, C03p23940, C03p40100, C03p49470, C04p07830, C04p10960, C04p36850, C04p65620, C04p67490,
C05p10110, C05p52990, C06p37300, C06p43000, C06p46600, C07p13590, C07p61340, C08p03100, C08p08150, C08p16040, C08p28460, C08p30820, C08p50550, C09p51910

Identifier: 11.10.1.6.1
Parent bin: Phytohormone action > signalling peptides > NCRP (non-cysteine-rich-peptide) category > DVL/ROT-peptide activity
